Target: FBXO34
Organism: Homo sapiens
Evidence: text mining, prediction, high-throughput screens or automatic expansion of pathway diagrams; not curated as such by hand
Identifier: Q9NWN3
Protein name: F-box only protein 34

Text-mined or predicted regulation:
1. Transcription factors without a cited paper, each regulates transcription of FBXO34: CEBPA, ESR1, ETS1, FOS, FOXA1, GATA2, GATA3, RUNX1, SOX2, STAT1, TFAP2C [PAZAR, DoRothEA confidence D]; CTCF [ENCODE-proximal, HOCOMOCO, JASPAR, PAZAR, DoRothEA confidence C]; E2F4 [HOCOMOCO, JASPAR, PAZAR, DoRothEA confidence C]; EGR1 [HOCOMOCO, PAZAR, DoRothEA confidence C]; ELF5 [ReMap, DoRothEA confidence D]; SPI1 [ENCODE-proximal, HOCOMOCO, PAZAR, DoRothEA confidence C]